Translation factors in Aureimonas AU20

Genome GCF_001442755.1 (Alphaproteobacteria); 11 of 21 orthologous groups present.

- TufA, Translation elongation factor EF-Tu, a GTPase (COG0050): M673_RS13320 (WP_061976498.1, 391 aa)
- Pth, Peptidyl-tRNA hydrolase (COG0193; EC 3.1.1.29): M673_RS08235 (WP_061975232.1, 242 aa)
- PrfA, Protein chain release factor RF1 (COG0216): M673_RS16075 (WP_061977117.1, 357 aa)
- Efp, Translation elongation factor P (EF-P)/translation initiation factor 5A (eIF-5A) (COG0231): M673_RS15650 (WP_061976975.1, 187 aa), M673_RS15765 (WP_061977004.1, 189 aa)
- Tsf, Translation elongation factor EF-Ts (COG0264): M673_RS10860 (WP_061976084.1, 308 aa)
- InfC, Translation initiation factor IF-3 (COG0290): M673_RS02765 (WP_082639133.1, 179 aa)
- InfA, Translation initiation factor IF-1 (COG0361): M673_RS02730 (WP_061973391.1, 72 aa)
- FusA, Translation elongation factor EF-G, a GTPase (COG0480): M673_RS13325 (WP_061976499.1, 696 aa)
- InfB, Translation initiation factor IF-2, a GTPase (COG0532): M673_RS00975 (WP_061972912.1, 1101 aa)
- PrfB, Protein chain release factor PrfB (COG1186): M673_RS01200 (WP_061972965.1, 148 aa), M673_RS11270 (WP_148640037.1, 375 aa)
- PrfC, Peptide chain release factor RF-3 (COG4108): M673_RS13500 (WP_061977846.1, 540 aa)
Not found in this genome: SUI1 (COG0023), SUI2 (COG1093), GCD2 (COG1184), eRF1 (COG1503), GCD7 (COG1601), TIF6 (COG1976), EFB1 (COG2092), SelB (COG3276), TEF1 (COG5256), GCD11 (COG5257)
